# Phenylalanine, tyrosine and tryptophan biosynthesis - Tolypothrix tenuis
KEGG pathway ttq00400
Organism: Tolypothrix tenuis (Prokaryotes > Bacteria > Cyanobacteriota > Tolypothrix)
Projected from a reference pathway through KEGG orthologs, so not all of it need apply to this organism.
Class: Metabolism > Amino acid metabolism

[Tryptophan biosynthesis, chorismate => tryptophan (module M00023, complete in this genome)]
(1) Chorismate => Anthranilate. Chorismate + Ammonia <=> Anthranilate + Pyruvate + H2O (R00985, EC 4.1.3.27). Catalysed by anthranilate synthase component I: NIES37_63470; anthranilate synthase component II: NIES37_46860. Alternatively: Chorismate + L-Glutamine <=> Anthranilate + Pyruvate + L-Glutamate (R00986, EC 4.1.3.27). Catalysed by anthranilate synthase component I: NIES37_63470; anthranilate synthase component II: NIES37_46860.
(2) Anthranilate <=> N-(5-Phospho-D-ribosyl)anthranilate. N-(5-Phospho-D-ribosyl)anthranilate + Diphosphate <=> Anthranilate + 5-Phospho-alpha-D-ribose 1-diphosphate (R01073, EC 2.4.2.18). Catalysed by anthranilate phosphoribosyltransferase: trpD (NIES37_21730).
(3) N-(5-Phospho-D-ribosyl)anthranilate <=> 1-(2-Carboxyphenylamino)-1-deoxy-D-ribulose 5-phosphate (R03509, EC 5.3.1.24). Catalysed by phosphoribosylanthranilate isomerase: NIES37_04850.
(4) 1-(2-Carboxyphenylamino)-1-deoxy-D-ribulose 5-phosphate <=> Indoleglycerol phosphate. 1-(2-Carboxyphenylamino)-1-deoxy-D-ribulose 5-phosphate <=> Indoleglycerol phosphate + CO2 + H2O (R03508, EC 4.1.1.48). Catalysed by indole-3-glycerol phosphate synthase: trpC (NIES37_54910).
(5) Indoleglycerol phosphate <=> L-Tryptophan. L-Serine + Indoleglycerol phosphate <=> L-Tryptophan + D-Glyceraldehyde 3-phosphate + H2O (R02722, EC 4.2.1.20). Catalysed by tryptophan synthase alpha chain: NIES37_05270; tryptophan synthase beta chain: trpB (NIES37_10790).

[Shikimate pathway, phosphoenolpyruvate + erythrose-4P => chorismate (module M00022, partly present)]
(1) Phosphoenolpyruvate + D-Erythrose 4-phosphate => 2-Dehydro-3-deoxy-D-arabino-heptonate 7-phosphate. Phosphoenolpyruvate + D-Erythrose 4-phosphate + H2O <=> 2-Dehydro-3-deoxy-D-arabino-heptonate 7-phosphate + Orthophosphate (R01826, EC 2.5.1.54). Catalysed by 3-deoxy-7-phosphoheptulonate synthase: NIES37_44390; 3-deoxy-7-phosphoheptulonate synthase: NIES37_31880, NIES37_50960.
(2) 2-Dehydro-3-deoxy-D-arabino-heptonate 7-phosphate => 3-Dehydroquinate. 2-Dehydro-3-deoxy-D-arabino-heptonate 7-phosphate <=> 3-Dehydroquinate + Orthophosphate (R03083, EC 4.2.3.4). Catalysed by 3-dehydroquinate synthase: NIES37_20850.
(3) 3-Dehydroquinate <=> 3-Dehydroshikimate. 3-Dehydroquinate <=> 3-Dehydroshikimate + H2O (R03084, EC 4.2.1.10). Catalysed by 3-dehydroquinate dehydratase II: NIES37_59450.
(4) 3-Dehydroshikimate <=> Shikimate. Reaction R02413. No gene is listed for this step.
(5) Shikimate => Shikimate 3-phosphate. ATP + Shikimate <=> ADP + Shikimate 3-phosphate (R02412, EC 2.7.1.71). Catalysed by shikimate kinase: NIES37_06220.
(6) Shikimate 3-phosphate <=> 5-O-(1-Carboxyvinyl)-3-phosphoshikimate. Phosphoenolpyruvate + Shikimate 3-phosphate <=> Orthophosphate + 5-O-(1-Carboxyvinyl)-3-phosphoshikimate (R03460, EC 2.5.1.19). Catalysed by 3-phosphoshikimate 1-carboxyvinyltransferase: NIES37_12000.
(7) 5-O-(1-Carboxyvinyl)-3-phosphoshikimate => Chorismate. 5-O-(1-Carboxyvinyl)-3-phosphoshikimate <=> Chorismate + Orthophosphate (R01714, EC 4.2.3.5). Catalysed by chorismate synthase: NIES37_62280.

[Phenylalanine biosynthesis, chorismate => phenylpyruvate => phenylalanine (module M00024, partly present)]
(1) Chorismate <=> Prephenate (R01715, EC 5.4.99.5). Catalysed by chorismate mutase: NIES37_14980; chorismate mutase: NIES37_02910.
(2) Prephenate => Phenylpyruvate. Prephenate <=> Phenylpyruvate + H2O + CO2 (R01373, EC 4.2.1.51). Catalysed by prephenate dehydratase: NIES37_57570.
(3) Phenylpyruvate <=> L-Phenylalanine. L-Phenylalanine + 2-Oxoglutarate <=> Phenylpyruvate + L-Glutamate (R00694, EC 2.6.1.1, 2.6.1.9). Catalysed by aspartate aminotransferase: NIES37_26020; histidinol-phosphate aminotransferase: NIES37_06800, NIES37_34400.

[Further reactions]
* 3-(4-Hydroxyphenyl)pyruvate <=> L-Tyrosine. L-Tyrosine + 2-Oxoglutarate <=> 3-(4-Hydroxyphenyl)pyruvate + L-Glutamate (R00734, EC 2.6.1.1, 2.6.1.9). Catalysed by aspartate aminotransferase: NIES37_26020; histidinol-phosphate aminotransferase: NIES37_06800, NIES37_34400.
* L-Arogenate => L-Tyrosine. L-Arogenate + NADP+ <=> L-Tyrosine + CO2 + NADPH + H+ (R00733, EC 1.3.1.78). Catalysed by arogenate dehydrogenase (NADP+): NIES37_51040.
* L-Arogenate => L-Phenylalanine. L-Arogenate <=> L-Phenylalanine + H2O + CO2 (R00691, EC 4.2.1.51). Catalysed by prephenate dehydratase: NIES37_57570.
* Indoleglycerol phosphate <=> Indole. Indoleglycerol phosphate <=> Indole + D-Glyceraldehyde 3-phosphate (R02340, EC 4.2.1.20). Catalysed by tryptophan synthase alpha chain: NIES37_05270; tryptophan synthase beta chain: trpB.
* Indole => L-Tryptophan. L-Serine + Indole <=> L-Tryptophan + H2O (R00674, EC 4.2.1.20). Catalysed by tryptophan synthase alpha chain: NIES37_05270; tryptophan synthase beta chain: trpB.

[Other genes on the map]
* NIES37_36550: 3-dehydroquinate synthase [K28327; EC 4.2.3.230]

[Modules complete in this genome]
* Tryptophan biosynthesis, chorismate => tryptophan (M00023)
